Lipoprotein biosynthesis (signal peptide cleavage) in Sebaldella termitidis ATCC 33386

Class: Protein modification. Proteins placed by automatic annotation (unreviewed entries).

Other members. Genes: lspA (Sterm_3937, D1AGQ0)
